One subsystem of Nitrospiraceae bacterium isolate NOB02 (Dengtongchu/Genome-metabolic-model), a genome-scale metabolic model of Nitrospiraceae bacterium: 4 reactions and 2 genes.
The model file names no subsystems; reactions are grouped by the subsystem or pathway that their identifiers have in BiGG, VMH, KEGG or MetaCyc, so a group may be only a fragment of its pathway.

reaction | equation | compartment | EC | gene rule | PMID
HMEDS | 2-C-methyl-D-erythritol 2,4-cyclodiphosphate + 2 Reduced ferredoxin → 2 Oxidized ferredoxin + H2O + Hmbpp c | cytosol | - | - | -
HMEDR | 2 H+ + Hmbpp c + NADH → H2O + Isopentenyl diphosphate + NAD+ | cytosol | - | MEX5280347_1 | -
Decaprenyl synthase | Farnesyl diphosphate + 7 Isopentenyl diphosphate → All trans Decaprenyl diphosphate + 7 Diphosphate | cytosol | 2.5.1.91 | MEX5283449_1 | -
Undecaprenyl-diphosphate synthase | All trans Decaprenyl diphosphate + Isopentenyl diphosphate + H+ → Diphosphate + Undecaprenyl diphosphate | cytosol | - | MEX5283449_1 | -

Genes: MEX5283449_1, MEX5280347_1

Subsystem: Polyprenyl Metabolism